exRNA mechanism of action and biogenesis
Canis familiaris pathway, WikiPathways WP2805
This pathway was inferred from Homo sapiens pathway WP2805.gpml (WP2805_r106523) with a 100.0% conversion rate.
Classified as: microRNA pathway

The process of RNA-interference in eukaryotic cells. Long precursor microRNA (miRNA), called pri-miRNA, is cleaved by RNase III endonuclease (Drosha) into pieces of approximately 70 nucleotides each (called pre-miRNA) in the nucleus. Following transportation into the cytoplasm by exportin 5 another RNase III endonuclease (Dicer) cleaves it into mature miRNA segments. Degradation of messenger RNA (mRNA) and translational repression occurs after miRNA binds to the RNA-induced silencing complex (RISC). Cytoplasmic long double-stranded RNA (dsRNA) is cleaved by Dicer into small interfering RNA (siRNA), which is incorporated into RISC, resulting in the cleavage and degradation of specific target mRNA. Synthetic double-stranded siRNA is not processed by Dicer and directly incorporated by the RISC. 
After cleavage by Dicer, mature miRNAs can also be released out of cells in exosomes, microvesicles or apoptotic bodies, or bond to some high-density lipoprotein (HDL) and Argonaute protein 2 (Ago2). Viral miRNAs exported from the nucleus are processed in the same way.

Proteins on this pathway have targeted assays available via the [https://assays.cancer.gov/available_assays?wp_id=WP2805 CPTAC Assay Portal]

Steps of the pathway:
- pri-miRNA [nucleus] -> pre-miRNA [nucleus] (promoted by DROSHA:DGCR8 complex)
- pre-miRNA [nucleus] -> (miRNA, exo-siRNA) (promoted by DICER1, XPO5 [nucleus])
- (miRNA, exo-siRNA) -> RISC (inhibited by ERI1)
- RISC -> Translational repression or mRNA degradation
- Viral miRNA [nucleus] -> siRNA (promoted by DICER1)
- siRNA -> Exosome
- siRNA -> RISC
- siRNA -> Microvesicle
- Exosome -> Exosome (siRNA)
- RISC -> mRNA cleavage and degradation
- dsRNA -> siRNA (promoted by DICER1)

Also drawn, without a connecting line: RNA-induced silencing complex; RISC; Exogenous small interfering RNAs; Nucleus (exo-siRNA); (AGO2, siRNA); Apoptotic body (siRNA); (HDL, siRNA)

Gene products (6): DICER1, XPO5, DROSHA, ERI1, DGCR8, AGO2

Small molecules: HDL

Diagram labels: Nucleus
Literature for components:
- ERI1: PMID 24929628
References:
- Thomas MF et al. (2014) Eri1: a conserved enzyme at the crossroads of multiple RNA-processing pathways. Trends Genet. PMID 24929628
- Ozpolat B et al. (2014) Liposomal siRNA nanocarriers for cancer therapy. Adv Drug Deliv Rev. PMID 24384374
- Giza DE et al. (2016) Cellular and viral microRNAs in sepsis: mechanisms of action and clinical applications. Cell Death Differ. PMID 27740627